# N-Glycan biosynthesis - Sander vitreus (walleye)
KEGG pathway svit00510
Organism: Sander vitreus (walleye) (Eukaryotes > Animals > Fishes > other Teleostei)
Derived from the reference map by orthology, which does not show that the pathway is active here.
Only part of this genome's gene assignments is listed here.
Class: Metabolism > Glycan biosynthesis and metabolism

## N-glycan precursor biosynthesis (module M00055, partly present)
(1) Dolichyl phosphate => N-Acetyl-D-glucosaminyldiphosphodolichol. Reaction R05969.
(2) N-Acetyl-D-glucosaminyldiphosphodolichol => N,N'-Chitobiosyldiphosphodolichol. Reaction R05970.
(3) N,N'-Chitobiosyldiphosphodolichol => (GlcNAc)2 (Man)1 (PP-Dol)1. Reaction R05972.
(4) (GlcNAc)2 (Man)1 (PP-Dol)1 => (GlcNAc)2 (Man)2 (PP-Dol)1. GDP-D-mannose + G00003 <=> GDP + G00004 (R05973, EC 2.4.1.132). Catalysed by alpha-1,3/alpha-1,6-mannosyltransferase: alg2 (144519687).
(5) (GlcNAc)2 (Man)2 (PP-Dol)1 => (GlcNAc)2 (Man)3 (PP-Dol)1. GDP-D-mannose + G00004 <=> GDP + G00005 (R06238, EC 2.4.1.257). Catalysed by alpha-1,3/alpha-1,6-mannosyltransferase: alg2.
(6) (GlcNAc)2 (Man)3 (PP-Dol)1 => (GlcNAc)2 (Man)4 (PP-Dol)1. G00005 + GDP-D-mannose <=> G10526 + GDP (R06127, EC 2.4.1.131). Catalysed by alpha-1,2-mannosyltransferase: alg11 (144512924), 144514055.
(7) (GlcNAc)2 (Man)4 (PP-Dol)1 => (GlcNAc)2 (Man)5 (PP-Dol)1. G10526 + GDP-D-mannose <=> G00006 + GDP (R06128, EC 2.4.1.131). Catalysed by alpha-1,2-mannosyltransferase: alg11, 144514055.
(8) (GlcNAc)2 (Man)5 (PP-Dol)1 => (GlcNAc)2 (Man)6 (PP-Dol)1. Dolichyl phosphate D-mannose + G00006 <=> Dolichyl phosphate + G10595 (R06258, EC 2.4.1.258). Catalysed by alpha-1,3-mannosyltransferase: alg3 (144526284).
(9) (GlcNAc)2 (Man)6 (PP-Dol)1 => (GlcNAc)2 (Man)7 (PP-Dol)1. Dolichyl phosphate D-mannose + G10595 <=> Dolichyl phosphate + G10596 (R06259, EC 2.4.1.259). Catalysed by alpha-1,2-mannosyltransferase: alg9 (144528119).
(10) (GlcNAc)2 (Man)7 (PP-Dol)1 => (GlcNAc)2 (Man)8 (PP-Dol)1. Dolichyl phosphate D-mannose + G10596 <=> Dolichyl phosphate + G10597 (R06260, EC 2.4.1.260). Catalysed by alpha-1,6-mannosyltransferase: alg12 (144537642).
(11) (GlcNAc)2 (Man)8 (PP-Dol)1 => (GlcNAc)2 (Man)9 (PP-Dol)1. Dolichyl phosphate D-mannose + G10597 <=> Dolichyl phosphate + G00007 (R06261, EC 2.4.1.261). Catalysed by alpha-1,2-mannosyltransferase: alg9.
(12) From the substrate of step 1: Dolichyl phosphate => Dolichyl beta-D-glucosyl phosphate. UDP-glucose + Dolichyl phosphate <=> UDP + Dolichyl beta-D-glucosyl phosphate (R01005, EC 2.4.1.117). Catalysed by dolichyl-phosphate beta-glucosyltransferase: alg5 (144527956).
(13) Dolichyl beta-D-glucosyl phosphate + (GlcNAc)2 (Man)9 (PP-Dol)1 => (Glc)1 (GlcNAc)2 (Man)9 (PP-Dol)1. Dolichyl D-glucosyl phosphate + G00007 <=> Dolichyl phosphate + G10598 (R06262, EC 2.4.1.267). Catalysed by alpha-1,3-glucosyltransferase: alg6 (144523156).
(14) (Glc)1 (GlcNAc)2 (Man)9 (PP-Dol)1 => (Glc)2 (GlcNAc)2 (Man)9 (PP-Dol)1. Dolichyl D-glucosyl phosphate + G10598 <=> Dolichyl phosphate + G10599 (R06263, EC 2.4.1.265). Catalysed by alpha-1,3-glucosyltransferase: alg8 (144513806).
(15) (Glc)2 (GlcNAc)2 (Man)9 (PP-Dol)1 => (Glc)3 (GlcNAc)2 (Man)9 (PP-Dol)1. Dolichyl D-glucosyl phosphate + G10599 <=> Dolichyl phosphate + G00008 (R06264, EC 2.4.1.256). Catalysed by alpha-1,2-glucosyltransferase: alg10 (144537632).

## N-glycan biosynthesis, complex type (module M00075, partly present)
(1) (GlcNAc)3 (Man)5 (Asn)1 => (GlcNAc)3 (Man)3 (Asn)1. G00013 + 2 H2O <=> G00014 + 2 alpha-D-Mannose (R05984, EC 3.2.1.114). Catalysed by alpha-mannosidase II: man2a2 (144522422).
(2) (GlcNAc)3 (Man)3 (Asn)1 => (GlcNAc)4 (Man)3 (Asn)1. UDP-N-acetyl-D-glucosamine + G00014 <=> UDP + G00015 (R05985, EC 2.4.1.143). Catalysed by alpha-1,6-mannosyl-glycoprotein beta-1,2-N-acetylglucosaminyltransferase: mgat2 (144533629).
(3) (GlcNAc)4 (Man)3 (Asn)1 => (GlcNAc)5 (Man)3 (Asn)1. Reaction R05986.
(4) From the product of step 2: (GlcNAc)4 (Man)3 (Asn)1 => (GlcNAc)5 (Man)3 (Asn)1. UDP-N-acetyl-D-glucosamine + G00015 <=> UDP + G00020 (R05987, EC 2.4.1.145). Catalysed by alpha-1,3-mannosylglycoprotein beta-1,4-N-acetylglucosaminyltransferase A/B: mgat4b (144524878), mgat4a (144525407).
(5) (GlcNAc)5 (Man)3 (Asn)1 => (GlcNAc)6 (Man)3 (Asn)1. Reaction R05991.
(6) (GlcNAc)6 (Man)3 (Asn)1 => (GlcNAc)7 (Man)3 (Asn)1. UDP-N-acetyl-D-glucosamine + G00021 <=> UDP + G00022 (R05992, EC 2.4.1.201). Catalysed by alpha-1,3-mannosylglycoprotein beta-1,4-N-acetylglucosaminyltransferase C: mgat4c (144521476), 144521479.
(7) From the product of step 2: (GlcNAc)4 (Man)3 (Asn)1 => Core fucose. GDP-L-fucose + G00015 <=> GDP + Core fucose (R05988, EC 2.4.1.68). Catalysed by glycoprotein 6-alpha-L-fucosyltransferase: fut8b (144533509).
(8) Core fucose => (Gal)2 (GlcNAc)4 (LFuc)1 (Man)3 (Asn)1. 2 UDP-D-galactose + Core fucose <=> 2 UDP + G00017 (R05989, EC 2.4.1.38). Catalysed by beta-1,4-galactosyltransferase 2: b4galt2 (144526469); beta-1,4-galactosyltransferase 3: 144519298.
(9) (Gal)2 (GlcNAc)4 (LFuc)1 (Man)3 (Asn)1 => DS 3. Reaction R05990.

## N-glycan precursor trimming (module M00073, partly present)
(1) (Glc)3 (GlcNAc)2 (Man)9 (Asn)1 => (Glc)2 (GlcNAc)2 (Man)9 (Asn)1. H2O + G00009 <=> beta-D-Glucose + G00171 (R05979, EC 3.2.1.106). Catalysed by mannosyl-oligosaccharide glucosidase: mogs (144524929).
(2) (Glc)2 (GlcNAc)2 (Man)9 (Asn)1 => (Glc)1 (GlcNAc)2 (Man)9 (Asn)1. H2O + G00171 <=> D-Glucose + G00010 (R05980, EC 3.2.1.207). Catalysed by mannosyl-oligosaccharide alpha-1,3-glucosidase: ganabb (144524320).
(3) (Glc)1 (GlcNAc)2 (Man)9 (Asn)1 => (GlcNAc)2 (Man)9 (Asn)1. H2O + G00010 <=> D-Glucose + G00011 (R05981, EC 3.2.1.207). Catalysed by mannosyl-oligosaccharide alpha-1,3-glucosidase: ganabb.
(4) (GlcNAc)2 (Man)9 (Asn)1 => (GlcNAc)2 (Man)8 (Asn)1. Reaction R06722.
(5) (GlcNAc)2 (Man)8 (Asn)1 => (GlcNAc)2 (Man)5 (Asn)1. G10694 + 3 H2O <=> G00012 + 3 D-Mannose (R12479, EC 3.2.1.113). Catalysed by mannosyl-oligosaccharide alpha-1,2-mannosidase: 144519331, man1a2 (144525572), man1a1 (144533736).

## Further reactions
  (Glc)3 (GlcNAc)2 (Man)9 (PP-Dol)1 + Protein asparagine => Dolichyl diphosphate + (Glc)3 (GlcNAc)2 (Man)9 (Asn)1. Protein asparagine + G00008 <=> Dolichyl diphosphate + G00009 (R05976, EC 2.4.99.18). Catalysed by dolichyl-diphosphooligosaccharide---protein glycosyltransferase subunit 4: ost4 (144533569); dolichyl-diphosphooligosaccharide---protein glycosyltransferase: stt3a (144527324), stt3b (144528435); dolichyl-diphosphooligosaccharide---protein glycosyltransferase subunit 1 (ribophorin I): rpn1 (144516534); dolichyl-diphosphooligosaccharide---protein glycosyltransferase subunit 2 (ribophorin II): rpn2 (144516439); dolichyl-diphosphooligosaccharide---protein glycosyltransferase subunit DAD1/OST2: dad1 (144526969); dolichyl-diphosphooligosaccharide---protein glycosyltransferase subunit DDOST/WBP1: ddost (144520625); dolichyl-diphosphooligosaccharide---protein glycosyltransferase subunit MAGT1/TUSC3: magt1 (144524653), tusc3 (144536188); oligosaccharyltransferase complex subunit OSTC: ostc (144534242); transmembrane protein 258: tmem258 (144522209); dolichyl-diphosphooligosaccharide--protein glycosyltransferase subunit KCP2: krtcap2 (144519616).
  Dolichol => Dolichyl phosphate. CTP + Dolichol <=> CDP + Dolichyl phosphate (R01018, EC 2.7.1.108). Catalysed by dolichol kinase: dolk (144531468).
  (GlcNAc)2 (Man)5 (Asn)1 => (GlcNAc)3 (Man)5 (Asn)1. UDP-N-acetyl-D-glucosamine + G00012 <=> UDP + G00013 (R05983, EC 2.4.1.101). Catalysed by alpha-1,3-mannosyl-glycoprotein beta-1,2-N-acetylglucosaminyltransferase: mgat1a (144519275).
  Dolichyl diphosphate => Dolichyl phosphate. Dolichyl diphosphate + H2O <=> Dolichyl phosphate + Orthophosphate (R01004, EC 3.6.1.43). Catalysed by dolichyldiphosphatase: dolpp1 (144531585).

## Interactions and regulation (reference wiring, genes placed by orthology)
  man1a2/man1a1/144519331 [MAN1A_C] is linked to mgat1a (relation type not given).

## Other genes on the map
  144525395: beta-galactoside alpha-2,6-sialyltransferase (sialyltransferase 2) [K00779; EC 2.4.3.1]

## Modules complete in this genome
  N-glycosylation by oligosaccharyltransferase (M00072)
